L-methionine biosynthesis via de novo pathway in Geodermatophilus obscurus DSM 43160

Class: Amino-acid biosynthesis. Proteins placed by automatic annotation (unreviewed entries).

Sub-pathway: L-homoserine from L-aspartate
Step 1 of 3: aspartate kinase (EC 2.7.2.4). Genes: Gobs_0504 (D2S669)
  L-aspartate + ATP = 4-phospho-L-aspartate + ADP [RHEA:23776]
Step 2 of 3: aspartate-semialdehyde dehydrogenase (EC 1.2.1.11). Genes: asd (Gobs_0505, D2S670)
  L-aspartate 4-semialdehyde + phosphate + NADP(+) = 4-phospho-L-aspartate + NADPH + H(+) [RHEA:24284]
Step 3 of 3: homoserine dehydrogenase (EC 1.1.1.3). Genes: Gobs_4153 (D2SET0)
  L-homoserine + NAD(+) = L-aspartate 4-semialdehyde + NADH + H(+) [RHEA:15757]
  L-homoserine + NADP(+) = L-aspartate 4-semialdehyde + NADPH + H(+) [RHEA:15761]

Sub-pathway: L-methionine from L-homocysteine (MetH route)
Step 1 of 1: methionine synthase (EC 2.1.1.13). Genes: Gobs_2671 (D2S6D2)
  (6S)-5-methyl-5,6,7,8-tetrahydrofolate + L-homocysteine = (6S)-5,6,7,8-tetrahydrofolate + L-methionine [RHEA:11172]

Sub-pathway: O-acetyl-L-homoserine from L-homoserine
Step 1 of 1: homoserine O-acetyltransferase (EC 2.3.1.31). Genes: metXA (Gobs_4905, D2S6U4)
  L-homoserine + acetyl-CoA = O-acetyl-L-homoserine + CoA [RHEA:13701]
